MapMan bin: Cytoskeleton organisation > endoplasmic reticulum-cytoskeleton-plasma membrane interface > contact site protein (VAP27)
Species: Solanum lycopersicum
Database: MapMan bin assignment (MapMan store resource 539)
Identifier: 20.7.5
Parent bin: Cytoskeleton organisation > endoplasmic reticulum-cytoskeleton-plasma membrane interface

Genes assigned to this bin (10):
LOC101254623, LOC101244532, LOC101260955, LOC101245885, LOC101244994, LOC101248682, Solyc08g007390, LOC101265064, LOC101245870, LOC101251624
